Sulfur metabolism in Prevotella lascolaii (metagenomic species pangenome msp_0260)
Subsystem of Gut microbiome atlas model msp_0260, a genome-scale metabolic model of Prevotella lascolaii (metagenomic species pangenome msp_0260). It holds 6 reactions.
The model file names no subsystems; reactions are grouped by the subsystem or pathway that their identifiers have in BiGG, VMH, KEGG or MetaCyc, so a group may be only a fragment of its pathway.

- H2O + 3-phosphoadenylylsulfate => Phosphate + H+ + APS in the cytosol. 3'-Phospho-5'-adenylyl sulfate 3'(2')-phosphohydrolase (EC 3.1.3.7), no gene assigned.
- APS + FADH2 => FAD + AMP + Sulfite in the cytosol. AMP,sulfite:(FAD) oxidoreductase (EC 1.8.99.2), no gene assigned.
- H2O + O2 + Sulfite => H2O2 + Sulfate + H+ in the cytosol. Sulfite:oxygen oxidoreductase (EC 1.8.3.1), no gene assigned.
- 3 NADPH + 4 H+ + Sulfite => 3 H2O + 3 NADP + H2S in the cytosol. hydrogen-sulfide:NADP+ oxidoreductase (EC 1.8.1.2, 1.8.2.2), no gene assigned.
- H2O + O2 + S => H+ + Sulfite in the cytosol. Sulfur:oxygen oxidoreductase (EC 1.13.11.18), no gene assigned.
- 3-phosphoadenylylsulfate + trdrd => Adenosine 3-5-bisphosphate + Sulfite + trdox in the cytosol. adenosine 3',5'-bisphosphate,sulfite:oxidized-thioredoxin oxidoreductase (EC 1.8.4.8), no gene assigned.